A KEGG organism pathway
Organism: Methylobacterium brachiatum (Prokaryotes > Bacteria > Alphaproteobacteria > Methylobacterium)
Genes are placed on KEGG's reference pathway by orthology. The organism may not use every step.
Only part of this genome's gene assignments is listed here.

Reactions
Methylphosphonate => alpha-D-Ribose 1-methylphosphonate 5-triphosphate. ATP + Methylphosphonate <=> alpha-D-Ribose 1-methylphosphonate 5-triphosphate + Adenine (R10185, EC 2.7.8.37). Catalysed by alpha-D-ribose 1-methylphosphonate 5-triphosphate synthase subunit PhnL: phnL (EBB05_23745); alpha-D-ribose 1-methylphosphonate 5-triphosphate synthase subunit PhnH: phnH (EBB05_23720); alpha-D-ribose 1-methylphosphonate 5-triphosphate synthase subunit PhnG: phnG (EBB05_23715).

The pathway described above: Phosphonate and phosphinate metabolism - Methylobacterium brachiatum
KEGG pathway mbrc00440
Class: Metabolism > Metabolism of other amino acids
